# Coenzyme metabolism > chlorophyll metabolism > chlorophyll catabolism > PAO-phyllobilin pathway

Organism: Setaria italica
Source: MapMan bin assignment (PLAZA 5.0)

Coenzyme metabolism > chlorophyll metabolism > chlorophyll catabolism > PAO-phyllobilin pathway > magnesium dechelatase (SGR) (2):
Seita.3G001500, Seita.2G285600

Coenzyme metabolism > chlorophyll metabolism > chlorophyll catabolism > PAO-phyllobilin pathway > pheophytin pheophorbide hydrolase (PPH) (1):
Seita.7G261400

Coenzyme metabolism > chlorophyll metabolism > chlorophyll catabolism > PAO-phyllobilin pathway > pheophorbide a oxygenase (PAO) (1):
- Seita.9G541100

Coenzyme metabolism > chlorophyll metabolism > chlorophyll catabolism > PAO-phyllobilin pathway > red chlorophyll catabolite reductase (RCCR) (1):
Seita.9G249900

Identifier: 7.13.2.5
Parent bin: Coenzyme metabolism > chlorophyll metabolism > chlorophyll catabolism
Child terms with annotated genes: Coenzyme metabolism > chlorophyll metabolism > chlorophyll catabolism > PAO-phyllobilin pathway > magnesium dechelatase (SGR) (2); Coenzyme metabolism > chlorophyll metabolism > chlorophyll catabolism > PAO-phyllobilin pathway > pheophytin pheophorbide hydrolase (PPH) (1); Coenzyme metabolism > chlorophyll metabolism > chlorophyll catabolism > PAO-phyllobilin pathway > pheophorbide a oxygenase (PAO) (1); Coenzyme metabolism > chlorophyll metabolism > chlorophyll catabolism > PAO-phyllobilin pathway > red chlorophyll catabolite reductase (RCCR) (1)
